MapMan bin: Protein biosynthesis > ribosome biogenesis > rRNA biosynthesis > rRNA processing factor (APUM23)
Species: Panicum hallii
Database: MapMan bin assignment (PLAZA 5.0)
Identifier: 17.1.1.3
Parent bin: Protein biosynthesis > ribosome biogenesis > rRNA biosynthesis

Genes assigned to this bin (1):
- Pahal.9G291200
